# Sphingolipid metabolism - Ewingella americana
KEGG pathway eame00600
Organism: Ewingella americana (Prokaryotes > Bacteria > Enterobacteria > Ewingella)
Derived from the reference map by orthology, which does not show that the pathway is active here.
Class: Metabolism > Lipid metabolism

Reactions
* Lactosylceramide => Glucosylceramide. Lactosylceramide + H2O <=> Glucosylceramide + D-Galactose (R03355, EC 3.2.1.23). Catalysed by beta-galactosidase: GXP68_02890.
* Gangliotriaosylceramide-II3 sulfate => Lactosylceramide sulfate. Gangliotriaosylceramide-II3 sulfate + H2O <=> Lactosylceramide sulfate + N-Acetyl-D-galactosamine (R12963, EC 3.2.1.52). Catalysed by hexosaminidase: GXP68_18970.
* Globoside => alpha-D-Galactosyl-(1->4)-beta-D-galactosyl-(1->4)-beta-D-glucosyl-(1<->1)-ceramide. alpha-D-Galactosyl-(1->4)-beta-D-galactosyl-(1->4)-beta-D-glucosyl-(1<->1)-ceramide + N-Acetyl-D-galactosamine <=> Globoside + H2O (R04184, EC 3.2.1.52). Catalysed by hexosaminidase: GXP68_18970.
* N-Acetyl-D-galactosaminyl-(N-acetylneuraminyl)-D-galactosyl-D-glucosylceramide => GM3. N-Acetyl-D-galactosaminyl-(N-acetylneuraminyl)-D-galactosyl-D-glucosylceramide + H2O <=> GM3 + N-Acetyl-D-galactosamine (R04586, EC 3.2.1.52). Catalysed by hexosaminidase: GXP68_18970.
* GA2 => Lactosylceramide. GA2 + H2O <=> Lactosylceramide + N-Acetyl-D-galactosamine (R03492, EC 3.2.1.52). Catalysed by hexosaminidase: GXP68_18970.

Compounds on the reference map, across all species
L-Serine; Palmitoyl-CoA; N-Acylsphingosine; Sphingosine; Ethanolamine phosphate; Sphingomyelin; Sphinganine; Sphinganine 1-phosphate; Glucosylceramide; Lactosylceramide; Psychosine; Galactosylceramide; 3-Dehydrosphinganine; Ceramide 1-phosphate; D-Glucosylsphingosine; Globoside; Lactosylceramide sulfate; Sphingosyl-phosphocholine; GM3; alpha-D-Galactosyl-(1->4)-beta-D-galactosyl-(1->4)-beta-D-glucosyl-(1<->1)-ceramide; N-Acetyl-D-galactosaminyl-(N-acetylneuraminyl)-D-galactosyl-D-glucosylceramide; D-Galactosyl-N-acetyl-D-galactosaminyl-(N-acetylneuraminyl)-D-galactosyl-D-glucosylceramide; Ceramide 2-aminoethylphosphonate; Ceramide phosphoethanolamine; Sphingosine 1-phosphate; Sulfatide; Digalactosylceramide; Digalactosylceramide sulfate; GM4; GA2; GA1; Dihydroceramide; Phytosphingosine; Phytoceramide; Gangliotriaosylceramide-II3 sulfate

Related pathways
* Glycine, serine and threonine metabolism
